Fatty acid degradation - Micromonospora endophytica
KEGG pathway meno00071
Organism: Micromonospora endophytica (Prokaryotes > Bacteria > Actinomycetota > Micromonospora)
Projected from a reference pathway through KEGG orthologs, so not all of it need apply to this organism.
Only part of this genome's gene assignments is listed here.
Class: Metabolism > Lipid metabolism

beta-Oxidation (module M00087, partly present):
Step 1: Palmitoyl-CoA => trans-Hexadec-2-enoyl-CoA. Palmitoyl-CoA + FAD <=> trans-Hexadec-2-enoyl-CoA + FADH2 (R01279, EC 1.3.3.6, 1.3.8.7). Catalysed by acyl-CoA oxidase: Jiend_03700; acyl-CoA dehydrogenase: acd (Jiend_11050).
Step 2: trans-Hexadec-2-enoyl-CoA <=> (S)-3-Hydroxyhexadecanoyl-CoA. (S)-3-Hydroxyhexadecanoyl-CoA <=> trans-Hexadec-2-enoyl-CoA + H2O (R04738, EC 4.2.1.17). Catalysed by enoyl-CoA hydratase: paaG_1 (Jiend_15220).
Step 3: (S)-3-Hydroxyhexadecanoyl-CoA <=> 3-Oxopalmitoyl-CoA. Reaction R04737.
Step 4: 3-Oxopalmitoyl-CoA <=> Tetradecanoyl-CoA + Acetyl-CoA. Tetradecanoyl-CoA + Acetyl-CoA <=> CoA + 3-Oxopalmitoyl-CoA (R03991, EC 2.3.1.16). Catalysed by acetyl-CoA acyltransferase: Jiend_11510, fadA (Jiend_29760).
Step 5: Tetradecanoyl-CoA => trans-Tetradec-2-enoyl-CoA. Tetradecanoyl-CoA + FAD <=> trans-Tetradec-2-enoyl-CoA + FADH2 (R03990, EC 1.3.3.6, 1.3.8.7). Catalysed by acyl-CoA oxidase: Jiend_03700; acyl-CoA dehydrogenase: acd.
Step 6: trans-Tetradec-2-enoyl-CoA <=> (S)-3-Hydroxytetradecanoyl-CoA. (S)-3-Hydroxytetradecanoyl-CoA <=> trans-Tetradec-2-enoyl-CoA + H2O (R04740, EC 4.2.1.17). Catalysed by enoyl-CoA hydratase: paaG_1.
Step 7: (S)-3-Hydroxytetradecanoyl-CoA <=> 3-Oxotetradecanoyl-CoA. Reaction R04739.
Step 8: 3-Oxotetradecanoyl-CoA <=> Lauroyl-CoA + Acetyl-CoA. Lauroyl-CoA + Acetyl-CoA <=> CoA + 3-Oxotetradecanoyl-CoA (R03858, EC 2.3.1.16). Catalysed by acetyl-CoA acyltransferase: Jiend_11510, fadA.
Step 9: Lauroyl-CoA => 2-trans-Dodecenoyl-CoA. Lauroyl-CoA + FAD <=> 2-trans-Dodecenoyl-CoA + FADH2 (R03857, EC 1.3.3.6, 1.3.8.7). Catalysed by acyl-CoA oxidase: Jiend_03700; acyl-CoA dehydrogenase: acd.
Step 10: 2-trans-Dodecenoyl-CoA <=> (S)-3-Hydroxydodecanoyl-CoA. (S)-3-Hydroxydodecanoyl-CoA <=> 2-trans-Dodecenoyl-CoA + H2O (R04170, EC 4.2.1.17). Catalysed by enoyl-CoA hydratase: paaG_1.
Step 11: (S)-3-Hydroxydodecanoyl-CoA <=> 3-Oxododecanoyl-CoA. Reaction R04741.
Step 12: 3-Oxododecanoyl-CoA <=> Decanoyl-CoA + Acetyl-CoA. Decanoyl-CoA + Acetyl-CoA <=> CoA + 3-Oxododecanoyl-CoA (R04742, EC 2.3.1.16). Catalysed by acetyl-CoA acyltransferase: Jiend_11510, fadA.
Step 13: Decanoyl-CoA => trans-Dec-2-enoyl-CoA. Decanoyl-CoA + FAD <=> trans-Dec-2-enoyl-CoA + FADH2 (R04754, EC 1.3.3.6, 1.3.8.7). Catalysed by acyl-CoA oxidase: Jiend_03700; acyl-CoA dehydrogenase: acd.
Step 14: trans-Dec-2-enoyl-CoA <=> (S)-Hydroxydecanoyl-CoA. (S)-Hydroxydecanoyl-CoA <=> trans-Dec-2-enoyl-CoA + H2O (R04744, EC 4.2.1.17). Catalysed by enoyl-CoA hydratase: paaG_1.
Step 15: (S)-Hydroxydecanoyl-CoA <=> 3-Oxodecanoyl-CoA. Reaction R04743.
Step 16: 3-Oxodecanoyl-CoA <=> Octanoyl-CoA + Acetyl-CoA. Octanoyl-CoA + Acetyl-CoA <=> CoA + 3-Oxodecanoyl-CoA (R03778, EC 2.3.1.16). Catalysed by acetyl-CoA acyltransferase: Jiend_11510, fadA.
Step 17: Octanoyl-CoA => trans-Oct-2-enoyl-CoA. Octanoyl-CoA + FAD <=> trans-Oct-2-enoyl-CoA + FADH2 (R03777, EC 1.3.3.6, 1.3.8.7). Catalysed by acyl-CoA oxidase: Jiend_03700; acyl-CoA dehydrogenase: acd.
Step 18: trans-Oct-2-enoyl-CoA <=> (S)-3-Hydroxyoctanoyl-CoA. (S)-3-Hydroxyoctanoyl-CoA <=> trans-Oct-2-enoyl-CoA + H2O (R04746, EC 4.2.1.17). Catalysed by enoyl-CoA hydratase: paaG_1.
Step 19: (S)-3-Hydroxyoctanoyl-CoA <=> 3-Oxooctanoyl-CoA. Reaction R04745.
Step 20: 3-Oxooctanoyl-CoA <=> Hexanoyl-CoA + Acetyl-CoA. Hexanoyl-CoA + Acetyl-CoA <=> CoA + 3-Oxooctanoyl-CoA (R04747, EC 2.3.1.16). Catalysed by acetyl-CoA acyltransferase: Jiend_11510, fadA.
Step 21: Hexanoyl-CoA => trans-Hex-2-enoyl-CoA. Hexanoyl-CoA + FAD <=> trans-Hex-2-enoyl-CoA + FADH2 (R04751, EC 1.3.3.6, 1.3.8.7). Catalysed by acyl-CoA oxidase: Jiend_03700; acyl-CoA dehydrogenase: acd.
Step 22: trans-Hex-2-enoyl-CoA <=> (S)-Hydroxyhexanoyl-CoA. (S)-Hydroxyhexanoyl-CoA <=> trans-Hex-2-enoyl-CoA + H2O (R04749, EC 4.2.1.17). Catalysed by enoyl-CoA hydratase: paaG_1.
Step 23: (S)-Hydroxyhexanoyl-CoA <=> 3-Oxohexanoyl-CoA. Reaction R04748.
Step 24: 3-Oxohexanoyl-CoA <=> Butanoyl-CoA + Acetyl-CoA. Acetyl-CoA + Butanoyl-CoA <=> CoA + 3-Oxohexanoyl-CoA (R01177, EC 2.3.1.16, 2.3.1.9). Catalysed by acetyl-CoA C-acetyltransferase: Jiend_19450, atoB (Jiend_26670), Jiend_39890; acetyl-CoA acyltransferase: Jiend_11510, fadA.
Step 25: Butanoyl-CoA => Crotonoyl-CoA. Butanoyl-CoA + FAD <=> FADH2 + Crotonoyl-CoA (R01175, EC 1.3.3.6, 1.3.8.7). Catalysed by acyl-CoA oxidase: Jiend_03700; acyl-CoA dehydrogenase: acd.
Step 26: Crotonoyl-CoA <=> (S)-3-Hydroxybutanoyl-CoA. (S)-3-Hydroxybutanoyl-CoA <=> Crotonoyl-CoA + H2O (R03026, EC 4.2.1.17). Catalysed by enoyl-CoA hydratase: paaG_1.
Step 27: (S)-3-Hydroxybutanoyl-CoA <=> Acetoacetyl-CoA. Reaction R01975.
Step 28: Acetoacetyl-CoA <=> Acetyl-CoA. 2 Acetyl-CoA <=> CoA + Acetoacetyl-CoA (R00238, EC 2.3.1.16, 2.3.1.9). Catalysed by acetyl-CoA C-acetyltransferase: Jiend_19450, atoB, Jiend_39890; acetyl-CoA acyltransferase: Jiend_11510, fadA.

Further reactions:
Hexadecanoic acid <=> Palmitoyl-CoA. ATP + Hexadecanoic acid + CoA <=> AMP + Palmitoyl-CoA + Diphosphate (R01280, EC 6.2.1.3). Catalysed by long-chain-fatty-acid---CoA ligase: fadD_1 (Jiend_45230), Jiend_46230, fadD_2 (Jiend_61430).
Glutaryl-CoA => Crotonoyl-CoA. Glutaryl-CoA + FAD <=> FADH2 + Crotonoyl-CoA + CO2 (R02487, EC 1.3.8.6). Catalysed by glutaryl-CoA dehydrogenase: Jiend_23140.
Primary alcohol <=> Aldehyde. Primary alcohol + NAD+ <=> Aldehyde + NADH + H+ (R00623, EC 1.1.1.1). Catalysed by alcohol dehydrogenase, propanol-preferring: Jiend_09350.
Aldehyde <=> Fatty acid. Aldehyde + NAD+ + H2O <=> Fatty acid + NADH + H+ (R00631, EC 1.2.1.3). Catalysed by aldehyde dehydrogenase (NAD+): Jiend_04050, Jiend_20470, dhaS (Jiend_54920).

Modules complete in this genome:
beta-Oxidation, acyl-CoA synthesis (M00086)
